Carnitine biosynthesis in Rhipidura dahli

Class: Amine and polyamine biosynthesis. Proteins placed by automatic annotation (unreviewed entries).

Member: trimethyllysine dioxygenase (EC 1.14.11.8). Genes: Tmlhe (RHIDAH_R09995, A0A7K9VU08)
  N(6),N(6),N(6)-trimethyl-L-lysine + 2-oxoglutarate + O2 = (3S)-3-hydroxy-N(6),N(6),N(6)-trimethyl-L-lysine + succinate + CO2 [RHEA:14181]
Member: gamma-butyrobetaine dioxygenase (EC 1.14.11.1). Genes: Bbox1 (RHIDAH_R11774, A0A7K9WJN7)
  4-(trimethylamino)butanoate + 2-oxoglutarate + O2 = carnitine + succinate + CO2 [RHEA:24028]
